Citrulline-nitric oxide cycle

Organism: Ficus carica
Source: Plant Reactome R-FCR-5633340; GO: nitric oxide biosynthetic process (GO:0006809)

Inferred computationally, by protein orthology, from the curated rice pathway; names of forms and residue numbers follow that pathway's proteins.

Part of: Amino acid metabolism

Steps:

(1) Conversion of L-citrulline to L-argininosuccinate
Equation: L-Asp + L-Cit + ATP => N-(L-Arginino)succinate + PPi + adenosine 5'-monophosphate
Compartment: plastid stroma
Catalysed by: Homologues of argininosuccinate synthase, argininosuccinate synthase activity (EC 6.3.4.5)
Where:
  L-Asp = L-aspartate(1-)
  L-Cit = L-citrulline zwitterion
  N-(L-Arginino)succinate = (N(omega)-L-arginino)succinate(1-)
  Homologues of argininosuccinate synthase = any of FCD_00031899, FCD_00014446
Follows, from another pathway: Conversion of L-Ornithine to L-citrulline (in Arginine biosynthesis)

Participating genes (2): FCD_00014446, FCD_00031899